L-histidine degradation into L-glutamate in Hylemonella gracilis ATCC 19624

Class: Amino-acid degradation. Proteins placed by automatic annotation (unreviewed entries).

Sub-pathway: N-formimidoyl-L-glutamate from L-histidine
Step 1 of 3: histidine ammonia-lyase (EC 4.3.1.3). Genes: hutH (HGR_14959, F3KX03)
  L-histidine = trans-urocanate + NH4(+) [RHEA:21232]
Step 2 of 3: urocanate hydratase (EC 4.2.1.49). Genes: hutU (HGR_14964, F3KX04)
  4-imidazolone-5-propanoate = trans-urocanate + H2O [RHEA:13101]
Step 3 of 3: imidazolonepropionase (EC 3.5.2.7). Genes: hutI (HGR_14974, F3KX06)
  4-imidazolone-5-propanoate + H2O = N-formimidoyl-L-glutamate [RHEA:23660]
